(R)-mevalonate biosynthesis in Hansenula ciferrii

Class: Metabolic intermediate biosynthesis. Proteins placed by automatic annotation (unreviewed entries).

Sub-pathway: (R)-mevalonate from acetyl-CoA
Step 3 of 3: hydroxymethylglutaryl-CoA reductase (NADPH) (EC 1.1.1.34). Genes: HMG1 (BN7_5524, K0KVI3)
  (R)-mevalonate + 2 NADP(+) + CoA = (3S)-3-hydroxy-3-methylglutaryl-CoA + 2 NADPH + 2 H(+) [RHEA:15989]
